Polypeptide chain elongation in Salipiger aestuarii

Class: Protein biosynthesis. Proteins placed by automatic annotation (unreviewed entries).

Other members. Genes: efp (ATI53_105224, A0A327XQQ7)
